# ATP-dependent chromatin remodeling - Vespula pensylvanica (western yellowjacket)
KEGG pathway vps03082
Organism: Vespula pensylvanica (western yellowjacket) (Eukaryotes > Animals > Insects > Hymenoptera)
The steps and any description are KEGG's general ones. This genome's genes are matched to them by orthology.
Class: Genetic Information Processing > Chromosome

## Genes
- E(Pc) (122626892): enhancer of polycomb homolog 1 [K11322]
- Ing3 (122627197): inhibitor of growth protein 3 isoform X1 [K11319]
- Arp1 (122627602): actin-5C [K05692]
- 122627605: high mobility group B protein 6 [K11680]
- 122627857: INO80 complex subunit E [K11669]
- NFRKB (122627944): nuclear factor related to kappa-B-binding protein-like isoform X1 [K11671]
- Bap170 (122628087): AT-rich interactive domain-containing protein 2 [K11765]
- Ino80 (122628145): chromatin-remodeling ATPase INO80 isoform X1 [K11665; EC 5.6.2.-]
- MrgBP (122628337): MRG/MORF4L-binding protein [K11343]
- 122628415: uncharacterized protein LOC122628415 isoform X1 [K11657]
- Chrac-14 (122628455): DNA polymerase epsilon subunit 3 [K02326; EC 2.7.7.7]
- Chrac-16 (122628517): chromatin accessibility complex 16kD protein [K11656]
- 122628523: zinc finger HIT domain-containing protein 1 [K11663]
- Gas41 (122629072): YEATS domain-containing protein 4 [K11341]
- 122629751: histone H2A-like [K11251]
- 122629752: histone H2A-like [K11251]
- 122629753: histone H2A-like [K11251]
- 122629892: histone H2A [K11251]
- 122629961: histone H2A-like [K11251]
- 122629981: histone H2A-like [K11251]
- simj (122630126): transcriptional repressor p66-beta-like isoform X1 [K23194]
- rept (122630587): ruvB-like 2 isoform X1 [K11338; EC 5.6.2.3]
- Mi-2 (122630761): chromodomain-helicase-DNA-binding protein Mi-2 homolog isoform X1 [K11643; EC 5.6.2.-]
- 122630793: bromodomain-containing protein DDB_G0280777-like isoform X1 [K25830]
- Brd7-9 (122631134): bromodomain-containing protein 7 isoform X1 [K11723]
- osa (122631186): trithorax group protein osa isoform X1 [K11653]
- brm (122631766): ATP-dependent helicase brm isoform X1 [K11647; EC 5.6.2.-]
- YL-1 (122631801): vacuolar protein sorting-associated protein 72 homolog [K11664]
- Acf (122632241): bromodomain adjacent to zinc finger domain protein 1A isoform X1 [K11655]
- DMAP1 (122632986): DNA methyltransferase 1-associated protein 1 [K11324]
- 122633072: histone H2A [K11251]
- 122633120: histone H2A [K11251]
- Arp8 (122633190): actin-related protein 8 isoform X1 [K11673]
- dom (122633319): helicase domino isoform X1 [K11661; EC 5.6.2.-]
- Nurf-38 (122633459): inorganic pyrophosphatase isoform X1 [K11726; EC 3.6.1.1]
- 122633568: INO80 complex subunit C [K11667]
- MBD-like (122633693): methyl-CpG-binding domain protein 3 isoform X1 [K11590]
- Bap55 (122633877): actin-like protein 6B [K11652]
- pont (122634053): ruvB-like 1 [K04499; EC 5.6.2.4]
- Tip60 (122634274): histone acetyltransferase Tip60 isoform X1 [K11304; EC 2.3.1.48]
- 122634275: histone acetyltransferase Tip60-like isoform X1 [K11304; EC 2.3.1.48]
- E(bx) (122634279): nucleosome-remodeling factor subunit NURF301 isoform X1 [K11728]
- HDAC1 (122634468): histone deacetylase HDAC1 [K06067; EC 3.5.1.98]
- 122634622: INO80 complex subunit B [K11666]
- Caf1-55 (122634648): chromatin assembly factor 1 p55 subunit isoform X1 [K10752]
- BCL7-like (122634680): B-cell CLL/lymphoma 7 protein family member B [K25605]
- polybromo (122634899): protein polybromo-1 isoform X1 [K11757]
- 122635093: actin-like protein 6B [K11652]
- 122635112: chromatin complexes subunit BAP18 isoform X1 [K23406]
- Snr1 (122635215): SWI/SNF-related matrix-associated actin-dependent regulator of chromatin subfamily B member 1 [K11648]
- MRG15 (122635515): mortality factor 4-like protein 1 [K11339]
- His2Av (122635542): histone H2A.V isoform X1 [K11251]
- Nipped-A (122635810): transformation/transcription domain-associated protein [K08874]
- Arp6 (122635923): actin-related protein 6 [K11662]
- 122636018: histone H2A-like [K11251]
- MTA1-like (122636022): metastasis-associated protein MTA3 isoform X1 [K11660]
- Brd8 (122636124): bromodomain-containing protein 8 [K11321]
- Bap111 (122636130): extensin [K11651]
- Eaf6 (122636241): chromatin modification-related protein MEAF6 [K11344]
- Uch-L5 (122636652): ubiquitin carboxyl-terminal hydrolase isozyme L5 [K05610; EC 3.4.19.12]
- Arp5 (122636727): actin-related protein 5 [K11672]
- l(3)L1231 (122636873): INO80 complex subunit D [K11668]
- Iswi (122636905): chromatin-remodeling complex ATPase chain Iswi-like [K11654; EC 5.6.2.-]
- mor (122637088): SWI/SNF complex subunit SMARCC2 isoform X1 [K11649]
- 122637729: transcriptional repressor protein YY1-like [K09201]
- Rcd5 (122637962): microspherule protein 1 [K11674]
- 122637967: bromodomain adjacent to zinc finger domain protein 2B-like isoform X1 [K26167]
- d4 (122638031): zinc finger protein DPF3 isoform X1 [K13196]
- Bap60 (122638208): brahma-associated protein of 60 kDa isoform X1 [K11650]
